DTTP biosynthesis in Verminephrobacter eiseniae EF01-2

Class: Pyrimidine metabolism. Proteins placed by automatic annotation (unreviewed entries).

Member: thymidylate synthase (EC 2.1.1.45). Genes: thyA (Veis_3172, A1WMP5)
  dUMP + (6R)-5,10-methylene-5,6,7,8-tetrahydrofolate = 7,8-dihydrofolate + dTMP [RHEA:12104]
